Organism: Gossypium hirsutum
Source: MapMan bin assignment (PLAZA 5.0)

Genes assigned to this bin (6):
Gohir.A05G310700, Gohir.A05G338800, Gohir.A07G228200, Gohir.D04G077100, Gohir.D05G311500, Gohir.D07G235400

MapMan bin: RNA biosynthesis > RNA polymerase II-dependent transcription > transcription co-activation > SAGA complex > DUB histone deubiquitinating module > component SUS1/ENY2
Identifier: 15.3.4.3.2.3
Parent bin: RNA biosynthesis > RNA polymerase II-dependent transcription > transcription co-activation > SAGA complex > DUB histone deubiquitinating module
